A KEGG organism pathway
Organism: Sulfitobacter alexandrii (Prokaryotes > Bacteria > Alphaproteobacteria > Sulfitobacter)
The steps and any description are KEGG's general ones. This genome's genes are matched to them by orthology.

## Interactions and regulation (reference wiring, genes placed by orthology)
* BOO69_11285 [acrA]/BOO69_18965 [acrA]/BOO69_20505 [acrA] binds BOO69_11290 [acrB]/BOO69_18970 [acrB]/BOO69_20510 [acrB].
* The complex of BOO69_11285 [acrA]/BOO69_18965 [acrA]/BOO69_20505 [acrA] + BOO69_11290 [acrB]/BOO69_18970 [acrB]/BOO69_20510 [acrB] binds BOO69_12615 [tolC].
* BOO69_09215 [lpxA] activates KDO2-lipid A.

## Genes
* BOO69_08480: phosphatidylethanolamine--Kdo2-lipid
* BOO69_15370: hypothetical protein [K19236]
* BOO69_03370: trypsin [K04771; EC 3.4.21.107]
* BOO69_05845: serine protease [K04771; EC 3.4.21.107]
* BOO69_11285: hypothetical protein [K03585]
* BOO69_18965: efflux transporter periplasmic adaptor subunit [K03585]
* BOO69_20505: efflux transporter periplasmic adaptor subunit [K03585]
* BOO69_11290: hypothetical protein [K18138]
* BOO69_18970: multidrug transporter AcrB [K18138]
* BOO69_20510: multidrug efflux RND transporter permease [K18138]
* BOO69_12615: transporter [K12340]
* BOO69_09215: acyl-[acyl-carrier-protein]--UDP-N-acetylglucosamine O-acyltransferase [K00677; EC 2.3.1.129]
* BOO69_07470: hypothetical protein [K14205; EC 2.3.2.3]

The pathway described above: Cationic antimicrobial peptide (CAMP) resistance - Sulfitobacter alexandrii
KEGG pathway suam01503
Class: Human Diseases > Drug resistance: antimicrobial

Cationic antimicrobial peptides (CAMPs) play an important role in host defense against microbial infection and are key components of the innate immune response. These are found among all classes of life ranging from prokaryotes to humans. In addition to the natural peptides, thousands of synthetic variants have been produced. CAMPs weaken the integrity of the bacterial inner and outer membranes and subsequently kill bacterial cells. On the other hand, bacteria have developed a number of mechanisms against CAMPs. These resistance mechanisms include decreased affinity to CAMPs by substitution of anionic cell surface constituents with cationic molecules; biosynthesis and crosslinking of cell envelope components; external trapping mechanisms that bind or neutralize the CAMPs by direct secretion of proteins, or the release of CAMPs binding molecules from the host cell surface; membrane efflux pumps; and production of peptidases.
